Organism: Zostera marina
Source: MapMan bin assignment (PLAZA 5.0)

Genes assigned to this bin (1):
- Zosma05g28880

MapMan bin: RNA processing > pre-mRNA splicing > spliceosome assembly and disassembly > RNA helicase activities > RNA helicase (Prp5)
Identifier: 16.2.7.1.2
Parent bin: RNA processing > pre-mRNA splicing > spliceosome assembly and disassembly > RNA helicase activities
